# SIRPA
Organism: Homo sapiens
Evidence: text mining, prediction, high-throughput screens or automatic expansion of pathway diagrams; not curated as such by hand
Identifier: P78324
Protein name: Tyrosine-protein phosphatase non-receptor type substrate 1

Text-mined or predicted regulation:
Signalling regulators without a cited paper, each acts on SIRPA: PTK2, SRC [Reactome]
STAT2 (Signal transducer and activator of transcription 2) induces transcription of SIRPA [ExTRI; PMID 7963529]
Transcription factors without a cited paper, each regulates transcription of SIRPA: CEBPA, CTCF, EGR1, ESR1, FOS, FOXA1, GATA2, GATA3, HNF4A, MITF, SOX2, STAT1, TFAP2C, TP53 [PAZAR, DoRothEA confidence D]; E2F1 [RegNetwork, TRED, DoRothEA confidence D]; EP300 [ENCODE-distal]; PRDM14 [HOCOMOCO, PAZAR, DoRothEA confidence C]; RARA [ReMap, DoRothEA confidence D]; RUNX1, SPI1 [ARACNe-GTEx, PAZAR, DoRothEA confidence D]
Phosphorylation at Tyr429 by PTK2 [Reactome]; SRC [Reactome]
Phosphorylation at Tyr453 by PTK2 [Reactome]; SRC [Reactome]
Phosphorylation at Tyr470 by PTK2 [Reactome]; SRC [Reactome]
Phosphorylation at Tyr496 by PTK2 [Reactome]; SRC [Reactome]